Biotin metabolism in Bacteroides uniformis ERR2221261
Subsystem of AGORA2 Bacteroides uniformis ERR2221261, a genome-scale metabolic model of Bacteroides uniformis ERR2221261, version 2.01. It holds 4 reactions and 6 genes.

- L-alanine + H+ + Pimeloyl-CoA <-> 8-Amino-7-oxononanoate + CO2 + CoA in the cytosol. 8-amino-7-oxononanoate synthase (EC 2.3.1.47), encoded by ERR2221261.contigs.RAST.CDS.1513 or ERR2221261.contigs.RAST.CDS.166. MetaNetX MNXR733.
- 8-Amino-7-oxononanoate + S-Adenosyl-L-methionine <-> S-Adenosyl-4-methylthio-2-oxobutanoate + 7,8-Diaminononanoate in the cytosol. adenosylmethionine-8-amino-7-oxononanoate transaminase (EC 2.6.1.62), encoded by ERR2221261.contigs.RAST.CDS.165. MetaNetX MNXR700.
- ATP + CO2 + 7,8-Diaminononanoate -> ADP + Dethiobiotin + 3 H+ + phosphate in the cytosol. dethiobiotin synthase (EC 6.3.3.3), encoded by ERR2221261.contigs.RAST.CDS.169. MetaNetX MNXR1455.
- Holocarboxylase (biotin covalent bound to Lys residue of apoC) + ATP + Bicarbonate -> ADP + Carboxybiotin-carboxyl-carrier protein + H+ + phosphate in the cytosol. biotin-carboxyl-carrier-protein:carbon-dioxide ligase (ADP-forming), encoded by ERR2221261.contigs.RAST.CDS.718 and unknown genes and ERR2221261.contigs.RAST.CDS.719.

Genes: ERR2221261.contigs.RAST.CDS.165, ERR2221261.contigs.RAST.CDS.1513, ERR2221261.contigs.RAST.CDS.166, ERR2221261.contigs.RAST.CDS.718, ERR2221261.contigs.RAST.CDS.719, ERR2221261.contigs.RAST.CDS.169